A KEGG organism pathway
Organism: Billgrantia diversa (Prokaryotes > Bacteria > other Gammaproteobacteria > Billgrantia)
Genes are placed on KEGG's reference pathway by orthology. The organism may not use every step.

[Genes]
- HNO52_01785: 16S ribosomal RNA [K01977]
- HNO52_14265: 16S ribosomal RNA [K01977]
- HNO52_18505: 16S ribosomal RNA [K01977]
- HNO52_19455: 16S ribosomal RNA [K01977]
- HNO52_01805: 23S ribosomal RNA [K01980]
- HNO52_14245: 23S ribosomal RNA [K01980]
- HNO52_18485: 23S ribosomal RNA [K01980]
- HNO52_19440: 23S ribosomal RNA [K01980]
- rrf (HNO52_01810): (GenBank) 5S ribosomal RNA [K01985]
- rrf (HNO52_14240): (GenBank) 5S ribosomal RNA [K01985]
- rrf (HNO52_18480): (GenBank) 5S ribosomal RNA [K01985]
- rrf (HNO52_19435): (GenBank) 5S ribosomal RNA [K01985]
- rpsA (HNO52_11775): (GenBank) 30S ribosomal protein S1 [K02945]
- rpsB (HNO52_02575): (GenBank) 30S ribosomal protein S2 [K02967]
- rpsC (HNO52_18350): (GenBank) 30S ribosomal protein S3 [K02982]
- rpsD (HNO52_18260): (GenBank) 30S ribosomal protein S4 [K02986]
- rpsE (HNO52_18295): (GenBank) 30S ribosomal protein S5 [K02988]
- rpsF (HNO52_04535): (GenBank) 30S ribosomal protein S6 [K02990]
- rpsG (HNO52_18400): (GenBank) 30S ribosomal protein S7 [K02992]
- rpsH (HNO52_18310): (GenBank) 30S ribosomal protein S8 [K02994]
- rpsI (HNO52_13300): (GenBank) 30S ribosomal protein S9 [K02996]
- rpsJ (HNO52_18385): (GenBank) 30S ribosomal protein S10 [K02946]
- rpsK (HNO52_18265): (GenBank) 30S ribosomal protein S11 [K02948]
- rpsL (HNO52_18405): (GenBank) 30S ribosomal protein S12 [K02950]
- rpsM (HNO52_18270): (GenBank) 30S ribosomal protein S13 [K02952]
- rpsN (HNO52_18315): (GenBank) 30S ribosomal protein S14 [K02954]
- rpsO (HNO52_19585): (GenBank) 30S ribosomal protein S15 [K02956]
- rpsP (HNO52_02300): (GenBank) 30S ribosomal protein S16 [K02959]
- rpsQ (HNO52_18335): (GenBank) 30S ribosomal protein S17 [K02961]
- rpsR (HNO52_04540): (GenBank) 30S ribosomal protein S18 [K02963]
- rpsS (HNO52_18360): (GenBank) 30S ribosomal protein S19 [K02965]
- rpsT (HNO52_17915): (GenBank) 30S ribosomal protein S20 [K02968]
- rpsU (HNO52_04775): (GenBank) 30S ribosomal protein S21 [K02970]
- rplA (HNO52_18430): (GenBank) 50S ribosomal protein L1 [K02863]
- rplB (HNO52_18365): (GenBank) 50S ribosomal protein L2 [K02886]
- rplC (HNO52_18380): (GenBank) 50S ribosomal protein L3 [K02906]
- rplD (HNO52_18375): (GenBank) 50S ribosomal protein L4 [K02926]
- rplE (HNO52_18320): (GenBank) 50S ribosomal protein L5 [K02931]
- rplF (HNO52_18305): (GenBank) 50S ribosomal protein L6 [K02933]
- rplI (HNO52_04550): (GenBank) 50S ribosomal protein L9 [K02939]
- rplJ (HNO52_18425): (GenBank) 50S ribosomal protein L10 [K02864]
- rplK (HNO52_18435): (GenBank) 50S ribosomal protein L11 [K02867]
- rplL (HNO52_18420): (GenBank) 50S ribosomal protein L7/L12 [K02935]
- rplM (HNO52_13305): (GenBank) 50S ribosomal protein L13 [K02871]
- rplN (HNO52_18330): (GenBank) 50S ribosomal protein L14 [K02874]
- rplO (HNO52_18285): (GenBank) 50S ribosomal protein L15 [K02876]
- rplP (HNO52_18345): (GenBank) 50S ribosomal protein L16 [K02878]
- rplQ (HNO52_18250): (GenBank) 50S ribosomal protein L17 [K02879]
- rplR (HNO52_18300): (GenBank) 50S ribosomal protein L18 [K02881]
- rplS (HNO52_02315): (GenBank) 50S ribosomal protein L19 [K02884]
- rplT (HNO52_10900): (GenBank) 50S ribosomal protein L20 [K02887]
- rplU (HNO52_17935): (GenBank) 50S ribosomal protein L21 [K02888]
- rplV (HNO52_18355): (GenBank) 50S ribosomal protein L22 [K02890]
- rplW (HNO52_18370): (GenBank) 50S ribosomal protein L23 [K02892]
- rplX (HNO52_18325): (GenBank) 50S ribosomal protein L24 [K02895]
- HNO52_13655: 50S ribosomal protein L25/general stress protein Ctc [K02897]
- rpmA (HNO52_17930): (GenBank) 50S ribosomal protein L27 [K02899]
- rpmB (HNO52_02465): (GenBank) 50S ribosomal protein L28 [K02902]
- rpmC (HNO52_18340): (GenBank) 50S ribosomal protein L29 [K02904]
- rpmD (HNO52_18290): (GenBank) 50S ribosomal protein L30 [K02907]
- rpmE (HNO52_02775): (GenBank) 50S ribosomal protein L31 [K02909]
- rpmF (HNO52_07800): (GenBank) 50S ribosomal protein L32 [K02911]
- rpmG (HNO52_02470): (GenBank) 50S ribosomal protein L33 [K02913]
- rpmH (HNO52_20900): (GenBank) 50S ribosomal protein L34 [K02914]
- rpmI (HNO52_10905): (GenBank) 50S ribosomal protein L35 [K02916]
- rpmJ (HNO52_18275): (GenBank) 50S ribosomal protein L36 [K02919]

The pathway described above: Ribosome - Billgrantia diversa
KEGG pathway hamc03010
Class: Genetic Information Processing > Translation
